Organism: Oceanirhabdus W0125-5, genome GCF_027938815.1 (Clostridia); 5 of 8 orthologous groups of one pathway present.

- Pgl, 6-phosphogluconolactonase (COG0363; EC 3.1.1.31): OW730_RS09180 (WP_271228725.1, 238 aa)
- Rpe, Ribulose-5-phosphate 3-epimerase (COG0036; EC 5.1.3.1): OW730_RS13885 (WP_271224655.1, 218 aa)
- RpiA, Ribose 5-phosphate isomerase A (COG0120; EC 5.3.1.6): OW730_RS24975 (WP_271226768.1, 225 aa)
- RpiB, Ribose 5-phosphate isomerase B (COG0698; EC 5.3.1.6): OW730_RS06855 (WP_271228321.1, 149 aa)
- TalB, Transaldolase (COG0176; EC 2.2.1.2): OW730_RS01060 (WP_271227329.1, 211 aa)
Not found in this genome: Zwf (COG0364), Gnd (COG0362), TktA (COG0021)

Pathway or system: Pentose phosphate pathway.
